AMP biosynthesis via de novo pathway in Agathobacter ruminis

Class: Purine metabolism. Proteins placed by automatic annotation (unreviewed entries).

Sub-pathway: AMP from IMP
Step 1 of 2: adenylosuccinate synthase (EC 6.3.4.4). Genes: purA (CSX02_10550, A0A2G3E106)
  IMP + L-aspartate + GTP = N(6)-(1,2-dicarboxyethyl)-AMP + GDP + phosphate + 2 H(+) [RHEA:15753]
Step 2 of 2: adenylosuccinate lyase (EC 4.3.2.2). Genes: CSX02_02860 (A0A2G3E5H1)
  N(6)-(1,2-dicarboxyethyl)-AMP = fumarate + AMP [RHEA:16853]
  (2S)-2-[5-amino-1-(5-phospho-beta-D-ribosyl)imidazole-4-carboxamido]succinate = 5-amino-1-(5-phospho-beta-D-ribosyl)imidazole-4-carboxamide + fumarate [RHEA:23920]
